Organism: Rosistilla carotiformis. Proteins placed by automatic annotation (unreviewed entries).

Sub-pathway: 5-amino-1-(5-phospho-D-ribosyl)imidazole from N(2)-formyl-N(1)-(5-phospho-D-ribosyl)glycinamide
Step 1 of 2: phosphoribosylformylglycinamidine synthase (EC 6.3.5.3). Genes: purL (Poly24_24500, A0A518JT65)
  N(2)-formyl-N(1)-(5-phospho-beta-D-ribosyl)glycinamide + L-glutamine + ATP + H2O = 2-formamido-N(1)-(5-O-phospho-beta-D-ribosyl)acetamidine + L-glutamate + ADP + phosphate + H(+) [RHEA:17129]
Step 2 of 2: phosphoribosylformylglycinamidine cyclo-ligase (EC 6.3.3.1). Genes: purM (Poly24_53970, A0A518K1G9)
  2-formamido-N(1)-(5-O-phospho-beta-D-ribosyl)acetamidine + ATP = 5-amino-1-(5-phospho-beta-D-ribosyl)imidazole + ADP + phosphate + H(+) [RHEA:23032]

Sub-pathway: 5-amino-1-(5-phospho-D-ribosyl)imidazole-4-carboxylate from 5-amino-1-(5-phospho-D-ribosyl)imidazole (N5-CAIR route)
Step 1 of 2: 5-(carboxyamino)imidazole ribonucleotide synthase (EC 6.3.4.18). Genes: purK (Poly24_44780, A0A518JYY7)
  5-amino-1-(5-phospho-beta-D-ribosyl)imidazole + hydrogencarbonate + ATP = 5-carboxyamino-1-(5-phospho-D-ribosyl)imidazole + ADP + phosphate + 2 H(+) [RHEA:19317]
Step 2 of 2: 5-(carboxyamino)imidazole ribonucleotide mutase (EC 5.4.99.18). Genes: purE (Poly24_44770, A0A518JYY3)
  5-carboxyamino-1-(5-phospho-D-ribosyl)imidazole + H(+) = 5-amino-1-(5-phospho-D-ribosyl)imidazole-4-carboxylate [RHEA:13193]

Sub-pathway: 5-amino-1-(5-phospho-D-ribosyl)imidazole-4-carboxamide from 5-amino-1-(5-phospho-D-ribosyl)imidazole-4-carboxylate
Step 1 of 2: phosphoribosylaminoimidazolesuccinocarboxamide synthase (EC 6.3.2.6). Genes: purC (Poly24_33140, A0A518JVN9)
  5-amino-1-(5-phospho-D-ribosyl)imidazole-4-carboxylate + L-aspartate + ATP = (2S)-2-[5-amino-1-(5-phospho-beta-D-ribosyl)imidazole-4-carboxamido]succinate + ADP + phosphate + 2 H(+) [RHEA:22628]
Step 2 of 2: adenylosuccinate lyase (EC 4.3.2.2). Genes: purB (Poly24_21940, A0A518JSH7)
  N(6)-(1,2-dicarboxyethyl)-AMP = fumarate + AMP [RHEA:16853]
  (2S)-2-[5-amino-1-(5-phospho-beta-D-ribosyl)imidazole-4-carboxamido]succinate = 5-amino-1-(5-phospho-beta-D-ribosyl)imidazole-4-carboxamide + fumarate [RHEA:23920]

Sub-pathway: IMP from 5-formamido-1-(5-phospho-D-ribosyl)imidazole-4-carboxamide
Step 1 of 1: IMP cyclohydrolase (EC 3.5.4.10); phosphoribosylaminoimidazolecarboxamide formyltransferase (EC 2.1.2.3). Genes: purH (Poly24_24630, A0A518JT88)
  IMP + H2O = 5-formamido-1-(5-phospho-D-ribosyl)imidazole-4-carboxamide [RHEA:18445]
  (6R)-10-formyltetrahydrofolate + 5-amino-1-(5-phospho-beta-D-ribosyl)imidazole-4-carboxamide = 5-formamido-1-(5-phospho-D-ribosyl)imidazole-4-carboxamide + (6S)-5,6,7,8-tetrahydrofolate [RHEA:22192]

Sub-pathway: N(1)-(5-phospho-D-ribosyl)glycinamide from 5-phospho-alpha-D-ribose 1-diphosphate
Step 1 of 2: amidophosphoribosyltransferase (EC 2.4.2.14). Genes: purF (Poly24_51080, A0A518K0P7)
  5-phospho-beta-D-ribosylamine + L-glutamate + diphosphate = 5-phospho-alpha-D-ribose 1-diphosphate + L-glutamine + H2O [RHEA:14905]
Step 2 of 2: phosphoribosylamine--glycine ligase (EC 6.3.4.13). Genes: purD (Poly24_06940, A0A518JN74)
  5-phospho-beta-D-ribosylamine + glycine + ATP = N(1)-(5-phospho-beta-D-ribosyl)glycinamide + ADP + phosphate + H(+) [RHEA:17453]

Pathway: IMP biosynthesis via de novo pathway (purine metabolism) in Rosistilla carotiformis.
